ADP-L-glycero-beta-D-manno-heptose biosynthesis in Pseudomonas kribbensis

Class: Nucleotide-sugar biosynthesis. Proteins placed by automatic annotation (unreviewed entries).

Sub-pathway: ADP-L-glycero-beta-D-manno-heptose from D-glycero-beta-D-manno-heptose 7-phosphate
Step 1 of 4: D-glycero-beta-D-manno-heptose-7-phosphate kinase (EC 2.7.1.167); D-glycero-beta-D-manno-heptose 1-phosphate adenylyltransferase (EC 2.7.7.70). Genes: hldE (DLD99_02725, A0A345RJF8)
  D-glycero-beta-D-manno-heptose 7-phosphate + ATP = D-glycero-beta-D-manno-heptose 1,7-bisphosphate + ADP + H(+) [RHEA:27473]
  D-glycero-beta-D-manno-heptose 1-phosphate + ATP + H(+) = ADP-D-glycero-beta-D-manno-heptose + diphosphate [RHEA:27465]
